MapMan bin: Cell wall organisation > hemicellulose > xylan > modification and degradation
Species: Brassica oleracea
Database: MapMan bin assignment (PLAZA 5.0)
Identifier: 21.2.2.2
Parent bin: Cell wall organisation > hemicellulose > xylan
Child terms with annotated genes: Cell wall organisation > hemicellulose > xylan > modification and degradation > O-acetyltransferase (RWA) (6); Cell wall organisation > hemicellulose > xylan > modification and degradation > xylan O-acetyltransferase (XOAT) (12); Cell wall organisation > hemicellulose > xylan > modification and degradation > glucuronoxylan 4-O-methyltransferase (5); Cell wall organisation > hemicellulose > xylan > modification and degradation > endo-beta-1,4-xylanase (3)

Cell wall organisation > hemicellulose > xylan > modification and degradation > O-acetyltransferase (RWA) (6):
- BolC1t05603H
- BolC4t23040H
- BolC4t23041H
- BolC7t43506H
- BolC3t14616H
- BolC5t34728H

Cell wall organisation > hemicellulose > xylan > modification and degradation > xylan O-acetyltransferase (XOAT) (12):
- BolC3t12594H
- BolC4t22330H
- BolC4t28164H
- BolC2t06019H
- BolC2t09110H
- BolC3t14895H
- BolC5t34367H
- BolC3t12616H
- BolC8t50752H
- BolC4t28318H
- BolC3t15063H
- BolC6t37497H

Cell wall organisation > hemicellulose > xylan > modification and degradation > glucuronoxylan 4-O-methyltransferase (5):
BolC6t36366H, BolC5t32522H, BolC8t48934H, BolC5t29517H, BolC6t39619H

Cell wall organisation > hemicellulose > xylan > modification and degradation > endo-beta-1,4-xylanase (3):
- BolC9t55197H
- BolC9t56678H
- BolC8t52449H
